LPS lipid A biosynthesis in Roseicyclus mahoneyensis

Class: Bacterial outer membrane biogenesis. Proteins placed by automatic annotation (unreviewed entries).

Member: glucosamine-1-phosphate N-acetyltransferase (EC 2.3.1.157); UDP-N-acetylglucosamine diphosphorylase (EC 2.7.7.23). Genes: glmU (C7455_104367, A0A316H011)
  alpha-D-glucosamine 1-phosphate + acetyl-CoA = N-acetyl-alpha-D-glucosamine 1-phosphate + CoA + H(+) [RHEA:13725]
  N-acetyl-alpha-D-glucosamine 1-phosphate + UTP + H(+) = UDP-N-acetyl-alpha-D-glucosamine + diphosphate [RHEA:13509]
Member: UDP-3-O-(3-hydroxymyristoyl)glucosamine N-acyltransferase (EC 2.3.1.191). Genes: lpxD (C7455_101593, A0A316GNF2)
  a UDP-3-O-[(3R)-3-hydroxyacyl]-alpha-D-glucosamine + a (3R)-hydroxyacyl-[ACP] = a UDP-2-N,3-O-bis[(3R)-3-hydroxyacyl]-alpha-D-glucosamine + holo-[ACP] + H(+) [RHEA:53836]
